Dimethylallyl diphosphate biosynthesis in Thermodesulfovibrio yellowstonii DSM 11347

Class: Isoprenoid biosynthesis. Proteins placed by automatic annotation (unreviewed entries).

Sub-pathway: dimethylallyl diphosphate from (2E)-4-hydroxy-3-methylbutenyl diphosphate
Step 1 of 1: 4-hydroxy-3-methylbut-2-enyl diphosphate reductase (EC 1.17.7.4). Genes: ispH (THEYE_A1769, B5YH70)
  isopentenyl diphosphate + 2 oxidized [2Fe-2S]-[ferredoxin] + H2O = (2E)-4-hydroxy-3-methylbut-2-enyl diphosphate + 2 reduced [2Fe-2S]-[ferredoxin] + 2 H(+) [RHEA:24488]
  dimethylallyl diphosphate + 2 oxidized [2Fe-2S]-[ferredoxin] + H2O = (2E)-4-hydroxy-3-methylbut-2-enyl diphosphate + 2 reduced [2Fe-2S]-[ferredoxin] + 2 H(+) [RHEA:24825]
